Organism: Anoxybacillus pushchinoensis. Proteins placed by automatic annotation (unreviewed entries).

Sub-pathway: L-histidine from 5-phospho-alpha-D-ribose 1-diphosphate
Step 1 of 9: ATP phosphoribosyltransferase (EC 2.4.2.17). Genes: hisG (SAMN05216169_101841, A0A1I0TAA8)
  1-(5-phospho-beta-D-ribosyl)-ATP + diphosphate = 5-phospho-alpha-D-ribose 1-diphosphate + ATP [RHEA:18473]
Step 3 of 9: phosphoribosyl-AMP cyclohydrolase (EC 3.5.4.19); phosphoribosyl-ATP diphosphatase (EC 3.6.1.31). Genes: hisI (SAMN05216169_101847, A0A1I0TA23)
  1-(5-phospho-beta-D-ribosyl)-5'-AMP + H2O = 1-(5-phospho-beta-D-ribosyl)-5-[(5-phospho-beta-D-ribosylamino)methylideneamino]imidazole-4-carboxamide [RHEA:20049]
  1-(5-phospho-beta-D-ribosyl)-ATP + H2O = 1-(5-phospho-beta-D-ribosyl)-5'-AMP + diphosphate + H(+) [RHEA:22828]
Step 4 of 9: 1-(5-phosphoribosyl)-5-[(5-phosphoribosylamino)methylideneamino]imidazole-4-carboxamide isomerase (EC 5.3.1.16). Genes: hisA (SAMN05216169_101845, A0A1I0T9Y2)
  1-(5-phospho-beta-D-ribosyl)-5-[(5-phospho-beta-D-ribosylamino)methylideneamino]imidazole-4-carboxamide = 5-[(5-phospho-1-deoxy-D-ribulos-1-ylimino)methylamino]-1-(5-phospho-beta-D-ribosyl)imidazole-4-carboxamide [RHEA:15469]
Step 5 of 9: imidazole glycerol-phosphate synthase (EC 4.3.2.10). Genes: hisF (SAMN05216169_101846, A0A1I0T9Z5)
  5-[(5-phospho-1-deoxy-D-ribulos-1-ylimino)methylamino]-1-(5-phospho-beta-D-ribosyl)imidazole-4-carboxamide + L-glutamine = D-erythro-1-(imidazol-4-yl)glycerol 3-phosphate + 5-amino-1-(5-phospho-beta-D-ribosyl)imidazole-4-carboxamide + L-glutamate + H(+) [RHEA:24793]
Step 5 of 9: imidazole glycerol-phosphate synthase (EC 4.3.2.10); glutaminase (EC 3.5.1.2). Genes: hisH (SAMN05216169_101844, A0A1I0T9S9)
  5-[(5-phospho-1-deoxy-D-ribulos-1-ylimino)methylamino]-1-(5-phospho-beta-D-ribosyl)imidazole-4-carboxamide + L-glutamine = D-erythro-1-(imidazol-4-yl)glycerol 3-phosphate + 5-amino-1-(5-phospho-beta-D-ribosyl)imidazole-4-carboxamide + L-glutamate + H(+) [RHEA:24793]
  L-glutamine + H2O = L-glutamate + NH4(+) [RHEA:15889]
Step 6 of 9: imidazoleglycerol-phosphate dehydratase (EC 4.2.1.19). Genes: hisB (SAMN05216169_101843, A0A1I0TA16)
  D-erythro-1-(imidazol-4-yl)glycerol 3-phosphate = 3-(imidazol-4-yl)-2-oxopropyl phosphate + H2O [RHEA:11040]
Step 7 of 9: histidinol-phosphate transaminase (EC 2.6.1.9). Genes: hisC (SAMN05216169_100414, A0A1I0SMW8)
  L-histidinol phosphate + 2-oxoglutarate = 3-(imidazol-4-yl)-2-oxopropyl phosphate + L-glutamate [RHEA:23744]
Step 8 of 9: histidinol-phosphatase (EC 3.1.3.15). Genes: SAMN05216169_100467 (A0A1I0SNX5), SAMN05216169_10944 (A0A1I0U6V4)
  L-histidinol phosphate + H2O = L-histidinol + phosphate [RHEA:14465]
Step 9 of 9: histidinol dehydrogenase (EC 1.1.1.23). Genes: hisD (SAMN05216169_101842, A0A1I0T9Z3)
  L-histidinol + 2 NAD(+) + H2O = L-histidine + 2 NADH + 3 H(+) [RHEA:20641]

Not placed at a step:
Other members. Genes: hisZ (SAMN05216169_101840, A0A1I0T9Y9)

Pathway: L-histidine biosynthesis (amino-acid biosynthesis) in Anoxybacillus pushchinoensis.
